L-lysine degradation via saccharopine pathway in Xanthomonas populi

Class: Amino-acid degradation. Proteins placed by automatic annotation (unreviewed entries).

Sub-pathway: glutaryl-CoA from L-lysine
Step 6 of 6: dihydrolipoyllysine-residue succinyltransferase (EC 2.3.1.61). Genes: sucB (XpopCFBP1817_03120, A0A2S7F0Y0)
  N(6)-[(R)-dihydrolipoyl]-L-lysyl-[protein] + succinyl-CoA = N(6)-[(R)-S(8)-succinyldihydrolipoyl]-L-lysyl-[protein] + CoA [RHEA:15213]
